Glycine biosynthesis in Oleispira antarctica RB-8

Class: Amino-acid biosynthesis. Proteins placed by automatic annotation (unreviewed entries).

Sub-pathway: glycine from L-serine
Step 1 of 1: glycine hydroxymethyltransferase (EC 2.1.2.1). Genes: glyA (OLEAN_C34290, R4YRQ6)
  (6R)-5,10-methylene-5,6,7,8-tetrahydrofolate + glycine + H2O = (6S)-5,6,7,8-tetrahydrofolate + L-serine [RHEA:15481]
